Organism: Temperatibacter marinus NBRC 110045, genome GCF_031598375.1 (Alphaproteobacteria); 10 of 12 orthologous groups of one pathway present.

- CpaA, Flp/Tad pilus assembly peptidase CpaA/TadV (COG4960): QGN29_RS13950 (WP_310798487.1, 170 aa)
- CpaB, Flp/Tad pilus assembly protein CpaB/RcpC (COG3745): QGN29_RS13945 (WP_310798486.1, 282 aa)
- CpaC, Flp/Tad pilus assembly secretin CpaC/RcpA (COG4964): QGN29_RS13940 (WP_310798485.1, 483 aa)
- CpaE, Flp/Tad pilus assembly ATPase CpaE/TadZ, contains N-terminal REC/TadZ_N domain (COG4963): QGN29_RS13930 (WP_310798483.1, 406 aa)
- CpaF, Flp/Tad pilus assembly ATPase CpaF/TadA (COG4962): QGN29_RS13925 (WP_310798482.1, 557 aa)
- Flp, Flp/Tad pilus pilin protein Flp (COG3847): QGN29_RS13955 (WP_310798488.1, 61 aa)
- TadB, Flp/Tad pilus assembly platform protein TadB (COG4965): QGN29_RS13920 (WP_310798481.1, 328 aa)
- TadC, Flp/Tad pilus assembly platform protein TadC (COG2064): QGN29_RS13915 (WP_310798480.1, 327 aa)
- TadD, Flp/Tad pilus assembly pilotin TadD, contains TPR repeats (COG5010): QGN29_RS03045 (WP_310799199.1, 548 aa), QGN29_RS03280 (WP_310799244.1, 447 aa), QGN29_RS10655 (WP_310797842.1, 579 aa), QGN29_RS12005 (WP_310798107.1, 293 aa), QGN29_RS13750 (WP_310798447.1, 958 aa)
- TadE, Flp/Tad pilus assembly protein TadE/TadG (TadG includes C-terminal von Willebrand factor A (vWFA) domain) (COG4961): QGN29_RS13960 (WP_310798489.1, 478 aa), QGN29_RS13965 (WP_310798490.1, 185 aa), QGN29_RS13970 (WP_310798491.1, 192 aa)
Not found in this genome: RcpB (COG6008), TadF (COG6007)

Pathway or system: Flp/Tad pili.
